Dimethylallyl diphosphate biosynthesis in Maribacter ulvicola

Class: Isoprenoid biosynthesis. Proteins placed by automatic annotation (unreviewed entries).

Other members. Genes: SAMN05421797_105221 (A0A1N6XR48)
